Organism: Hepatoplasma crinochetorum (SeqCode). Proteins placed by automatic annotation (unreviewed entries).

Sub-pathway: carbamoyl phosphate from L-arginine
Step 1 of 2: arginine deiminase (EC 3.5.3.6). Genes: arcA (HEPPS_05850, A0A0G7ZNQ2)
  L-arginine + H2O = L-citrulline + NH4(+) [RHEA:19597]

Pathway: L-arginine degradation via ADI pathway (amino-acid degradation) in Hepatoplasma crinochetorum (SeqCode).
